A KEGG organism pathway
Organism: Streptococcus chenjunshii (Prokaryotes > Bacteria > Bacilli > Streptococcus)
Projected from a reference pathway through KEGG orthologs, so not all of it need apply to this organism.
Only part of this genome's gene assignments is listed here.

Reactions:
* 3-Phospho-D-glyceroyl phosphate => D-Glyceraldehyde 3-phosphate. D-Glyceraldehyde 3-phosphate + Orthophosphate + NAD+ <=> 3-Phospho-D-glyceroyl phosphate + NADH + H+ (R01061, EC 1.2.1.12). Catalysed by glyceraldehyde 3-phosphate dehydrogenase (phosphorylating): gap (DDV21_001900).
* D-Glyceraldehyde 3-phosphate <=> Glycerone phosphate (R01015, EC 5.3.1.1). Catalysed by triosephosphate isomerase (TIM): DDV21_001470.
* D-Fructose 6-phosphate + D-Glyceraldehyde 3-phosphate <=> D-Erythrose 4-phosphate + D-Xylulose 5-phosphate (R01067, EC 2.2.1.1). Catalysed by transketolase: tkt (DDV21_009360), tkt (DDV21_011045).
* D-Erythrose 4-phosphate + D-Fructose 6-phosphate => Sedoheptulose 7-phosphate + D-Glyceraldehyde 3-phosphate. Sedoheptulose 7-phosphate + D-Glyceraldehyde 3-phosphate <=> D-Erythrose 4-phosphate + D-Fructose 6-phosphate (R08575, EC 2.2.1.2). Catalysed by transaldolase: fsa (DDV21_009365).
* Sedoheptulose 7-phosphate + D-Glyceraldehyde 3-phosphate <=> D-Ribose 5-phosphate + D-Xylulose 5-phosphate (R01641, EC 2.2.1.1). Catalysed by transketolase: tkt.
* D-Ribose 5-phosphate <=> D-Ribulose 5-phosphate (R01056, EC 5.3.1.6). Catalysed by ribose 5-phosphate isomerase A: rpiA (DDV21_005220); ribose 5-phosphate isomerase B: rpiB (DDV21_008995).

The pathway described above: Carbon fixation in photosynthetic organisms - Streptococcus chenjunshii
KEGG pathway schj00710
Class: Metabolism > Energy metabolism
